MapMan bin: Coenzyme metabolism > NAD/NADP biosynthesis > de-novo pathway > quinolinate synthase
Species: Musa acuminata
Database: MapMan bin assignment (PLAZA 5.0)
Identifier: 7.9.1.2
Parent bin: Coenzyme metabolism > NAD/NADP biosynthesis > de-novo pathway

Genes assigned to this bin (2):
- Ma03_g17790
- Ma08_g29030
